Organism: Sphaerotilus natans subsp. natans DSM 6575. Proteins placed by automatic annotation (unreviewed entries).

Sub-pathway: S-adenosyl-L-methionine from L-methionine
Step 1 of 1: methionine adenosyltransferase (EC 2.5.1.6). Genes: metK (X805_13420, A0A059KNM1)
  L-methionine + ATP + H2O = S-adenosyl-L-methionine + phosphate + diphosphate [RHEA:21080]

Pathway: S-adenosyl-L-methionine biosynthesis (amino-acid biosynthesis) in Sphaerotilus natans subsp. natans DSM 6575.
